Organism: Lentzea tibetensis. Proteins placed by automatic annotation (unreviewed entries).

Sub-pathway: 7,8-diaminononanoate from 8-amino-7-oxononanoate (SAM route)
Step 1 of 1: adenosylmethionine--8-amino-7-oxononanoate transaminase (EC 2.6.1.62). Genes: bioA (FKR81_21535, A0A563ET20)
  (8S)-8-amino-7-oxononanoate + S-adenosyl-L-methionine = S-adenosyl-4-methylsulfanyl-2-oxobutanoate + (7R,8S)-7,8-diammoniononanoate [RHEA:16861]

Sub-pathway: biotin from 7,8-diaminononanoate
Step 1 of 2: dethiobiotin synthase (EC 6.3.3.3). Genes: bioD (FKR81_21545, A0A563ERH6)
  (7R,8S)-7,8-diammoniononanoate + CO2 + ATP = (4R,5S)-dethiobiotin + ADP + phosphate + 3 H(+) [RHEA:15805]
Step 2 of 2: biotin synthase (EC 2.8.1.6). Genes: bioB (FKR81_21550, A0A563ERF6)
  (4R,5S)-dethiobiotin + (sulfur carrier)-SH + 2 reduced [2Fe-2S]-[ferredoxin] + 2 S-adenosyl-L-methionine = (sulfur carrier)-H + biotin + 2 5'-deoxyadenosine + 2 L-methionine + 2 oxidized [2Fe-2S]-[ferredoxin] [RHEA:22060]

Pathway: biotin biosynthesis (cofactor biosynthesis) in Lentzea tibetensis.
